Organism: Gasterosteus aculeatus aculeatus. Proteins placed by automatic annotation (unreviewed entries).

Sub-pathway: acetoacetate and fumarate from L-phenylalanine
Step 2 of 6: tyrosine transaminase (EC 2.6.1.5); aromatic-amino-acid transaminase (EC 2.6.1.57). Genes: ENSGACG00000000464.2 (G3N5M3)
  L-tyrosine + 2-oxoglutarate = 3-(4-hydroxyphenyl)pyruvate + L-glutamate [RHEA:15093]
Step 4 of 6: homogentisate 1,2-dioxygenase (EC 1.13.11.5). Genes: ENSGACG00000002559.2 (G3NDI6)
  homogentisate + O2 = 4-maleylacetoacetate + H(+) [RHEA:15449]
Step 5 of 6: maleylacetoacetate isomerase (EC 5.2.1.2); glutathione transferase (EC 2.5.1.18). Genes: ENSGACG00000032205.1 (G3NY66)
  4-maleylacetoacetate = 4-fumarylacetoacetate [RHEA:14817]
  RX + glutathione = an S-substituted glutathione + a halide anion + H(+) [RHEA:16437]
Step 6 of 6: fumarylacetoacetase (EC 3.7.1.2). Genes: ENSGACG00000013959.2 (G3PLG0)
  4-fumarylacetoacetate + H2O = acetoacetate + fumarate + H(+) [RHEA:10244]

Not placed at a step:
Other members. Genes: ENSGACG00000002559.2 (G3NDI9)

Pathway: L-phenylalanine degradation (amino-acid degradation) in Gasterosteus aculeatus aculeatus.
